A KEGG organism pathway
Organism: Puccinia triticina (wheat leaf rust) (Eukaryotes > Fungi > Basidiomycetes > Pucciniomycetes)
Genes are placed on KEGG's reference pathway by orthology. The organism may not use every step.

Reaction sequence 1 (genes listed for only part of it)
(1) Glycine + NAD+ => ADP-5-ethyl-4-methylthiazole-2-carboxylate. NAD+ + Glycine + [Protein]-L-cysteine <=> ADP-5-ethyl-4-methylthiazole-2-carboxylate + Nicotinamide + [Protein]-dehydroalanine + 3 H2O (R10685, EC 2.4.2.60). Catalysed by cysteine-dependent adenosine diphosphate thiazole synthase: PtA15_7A55.
(2) ADP-5-ethyl-4-methylthiazole-2-carboxylate => 2-(2-Carboxy-4-methylthiazol-5-yl)ethyl phosphate. Reaction R10711. No gene is listed for this step.
(3) New starting compound: Pyridoxal phosphate => 4-Amino-2-methyl-5-(phosphooxymethyl)pyrimidine. Pyridoxal phosphate + L-Histidine <=> 4-Amino-2-methyl-5-(phosphooxymethyl)pyrimidine (R10686). Catalysed by pyrimidine precursor biosynthesis enzyme: PtA15_13A119, PtA15_16A84.
(4) 4-Amino-2-methyl-5-(phosphooxymethyl)pyrimidine => 4-Amino-5-hydroxymethyl-2-methylpyrimidine diphosphate. ATP + 4-Amino-2-methyl-5-(phosphooxymethyl)pyrimidine <=> ADP + 4-Amino-5-hydroxymethyl-2-methylpyrimidine diphosphate (R04509, EC 2.7.4.7). Catalysed by hydroxymethylpyrimidine/phosphomethylpyrimidine kinase / thiaminase: PtA15_8A185.
(5) 4-Amino-5-hydroxymethyl-2-methylpyrimidine diphosphate + 2-(2-Carboxy-4-methylthiazol-5-yl)ethyl phosphate => Thiamin monophosphate. 4-Amino-5-hydroxymethyl-2-methylpyrimidine diphosphate + 2-(2-Carboxy-4-methylthiazol-5-yl)ethyl phosphate <=> Thiamin monophosphate + Diphosphate + CO2 (R10712, EC 2.5.1.3). Catalysed by thiamine-phosphate diphosphorylase / hydroxyethylthiazole kinase: PtA15_15A252.
(6) Thiamin monophosphate => Thiamine. Thiamin monophosphate + H2O <=> Thiamine + Orthophosphate (R02135, EC 3.1.3.1, 3.1.3.2). Catalysed by alkaline phosphatase: PtA15_8A684; low molecular weight phosphotyrosine protein phosphatase: PtA15_5A747.
(7) Thiamine => Thiamin diphosphate. ATP + Thiamine <=> AMP + Thiamin diphosphate (R00619, EC 2.7.6.2). Catalysed by thiamine pyrophosphokinase: PtA15_15A443.

Further reactions
* 5-(2-Hydroxyethyl)-4-methylthiazole => 4-Methyl-5-(2-phosphooxyethyl)thiazole. ATP + 5-(2-Hydroxyethyl)-4-methylthiazole <=> ADP + 4-Methyl-5-(2-phosphooxyethyl)thiazole (R04448, EC 2.7.1.50). Catalysed by thiamine-phosphate diphosphorylase / hydroxyethylthiazole kinase: PtA15_15A252.
* 4-Amino-5-hydroxymethyl-2-methylpyrimidine => 4-Amino-2-methyl-5-(phosphooxymethyl)pyrimidine. ATP + 4-Amino-5-hydroxymethyl-2-methylpyrimidine <=> ADP + 4-Amino-2-methyl-5-(phosphooxymethyl)pyrimidine (R03471, EC 2.7.1.49). Catalysed by hydroxymethylpyrimidine/phosphomethylpyrimidine kinase / thiaminase: PtA15_8A185.
* 4-Amino-5-hydroxymethyl-2-methylpyrimidine diphosphate + 4-Methyl-5-(2-phosphooxyethyl)thiazole => Thiamin monophosphate. 4-Amino-5-hydroxymethyl-2-methylpyrimidine diphosphate + 4-Methyl-5-(2-phosphooxyethyl)thiazole <=> Diphosphate + Thiamin monophosphate (R03223, EC 2.5.1.3). Catalysed by thiamine-phosphate diphosphorylase / hydroxyethylthiazole kinase: PtA15_15A252.
* Thiamin diphosphate => Thiamin triphosphate. Thiamin diphosphate + ADP <=> Thiamin triphosphate + AMP (R11319, EC 2.7.4.3). Catalysed by adenylate kinase: PtA15_7A268.
* Thiamine => 4-Amino-5-hydroxymethyl-2-methylpyrimidine + 5-(2-Hydroxyethyl)-4-methylthiazole. Thiamine + H2O <=> 4-Amino-5-hydroxymethyl-2-methylpyrimidine + 5-(2-Hydroxyethyl)-4-methylthiazole + H+ (R02133, EC 3.5.99.2). Catalysed by hydroxymethylpyrimidine/phosphomethylpyrimidine kinase / thiaminase: PtA15_8A185.
* 4-Amino-5-aminomethyl-2-methylpyrimidine => 4-Amino-5-hydroxymethyl-2-methylpyrimidine. 4-Amino-5-aminomethyl-2-methylpyrimidine + H2O <=> 4-Amino-5-hydroxymethyl-2-methylpyrimidine + Ammonia (R09993, EC 3.5.99.2). Catalysed by hydroxymethylpyrimidine/phosphomethylpyrimidine kinase / thiaminase: PtA15_8A185.
* [Enzyme]-cysteine + L-Cysteine => [Enzyme]-S-sulfanylcysteine. [Enzyme]-cysteine + L-Cysteine <=> [Enzyme]-S-sulfanylcysteine + L-Alanine (R07460, EC 2.8.1.7). Catalysed by cysteine desulfurase: PtA15_15A104.

This pathway is Thiamine metabolism - Puccinia triticina (wheat leaf rust).
KEGG pathway ptrc00730
Class: Metabolism > Metabolism of cofactors and vitamins

Modules complete in this genome
* Thiamine biosynthesis, pyridoxal-5P => TMP/thiamine/TPP (M00898)
